One subsystem of AGORA2 Shewanella halifaxensis HAW EB4, a genome-scale metabolic model of Shewanella halifaxensis HAW EB4, version 2.01: 6 reactions and 7 genes.

1. N-acetylglutamate synthase, EC 2.3.1.1
   Acetyl-CoA + L-glutamate -> N-acetyl-L-glutamate(2-) + Coenzyme A + proton  (cytosol)
   Genes: Shewanella_halifaxensis_HAW_EB4__.RAST.CDS.2624 or Shewanella_halifaxensis_HAW_EB4__.RAST.CDS.464

2. Acetylornithine deacetylase, reversible, EC 3.5.1.14, 3.5.1.16
   N(2)-acetyl-L-ornithine + Water <-> Acetate + Ornithine  (cytosol)
   Genes: Shewanella_halifaxensis_HAW_EB4__.RAST.CDS.4372

3. ornithine carbamoyltransferase, EC 2.1.3.3
   Carbamoyl phosphate + Ornithine <-> L-citrulline + proton + hydrogenphosphate  (cytosol)
   Genes: Shewanella_halifaxensis_HAW_EB4__.RAST.CDS.740 or Shewanella_halifaxensis_HAW_EB4__.RAST.CDS.4369

4. N-acetyl-g-glutamyl-phosphate reductase, EC 1.2.1.38
   2-acetamido-5-oxopentanoate + Nicotinamide adenine dinucleotide phosphate + hydrogenphosphate <-> N-acetyl-L-gamma-glutamyl phosphate(3-) + proton + Nicotinamide adenine dinucleotide phosphate - reduced  (cytosol)
   Genes: Shewanella_halifaxensis_HAW_EB4__.RAST.CDS.4371

5. L-Glutamate 5-Semialdehyde Dehydratase (Spontaneous)
   L-Glutamate 5-semialdehyde -> 1-Pyrroline-5-carboxylate + Water + proton  (cytosol)

6. Spermidine Synthase, EC 2.5.1.16
   S-Adenosylmethioninamine + Putrescine -> 5-Methylthioadenosine + proton + Spermidine  (cytosol)
   Genes: Shewanella_halifaxensis_HAW_EB4__.RAST.CDS.3826

Genes: Shewanella_halifaxensis_HAW_EB4__.RAST.CDS.2624, Shewanella_halifaxensis_HAW_EB4__.RAST.CDS.464, Shewanella_halifaxensis_HAW_EB4__.RAST.CDS.4372, Shewanella_halifaxensis_HAW_EB4__.RAST.CDS.4371, Shewanella_halifaxensis_HAW_EB4__.RAST.CDS.740, Shewanella_halifaxensis_HAW_EB4__.RAST.CDS.4369, Shewanella_halifaxensis_HAW_EB4__.RAST.CDS.3826

Subsystem: Urea cycle